Isoprenoid biosynthesis in Methanocorpusculum labreanum Z

Genome GCF_000015765.1 (Euryarchaeota); 6 of 18 orthologous groups present.

- GldA, Glycerol dehydrogenase (COG0371; EC 1.1.1.6): MLAB_RS06915 (WP_011833678.1, 360 aa)
- PksG, 3-hydroxy-3-methylglutaryl CoA synthase (COG3425; EC 2.3.3.10): MLAB_RS08600 (WP_011833991.1, 347 aa)
- HMG1, Hydroxymethylglutaryl-CoA reductase (COG1257; EC 1.1.1.34): MLAB_RS08745 (WP_011834019.1, 404 aa)
- ERG12, Mevalonate kinase (COG1577; EC 2.7.1.36): MLAB_RS03575 (WP_011833054.1, 290 aa)
- LldD, Isopentenyl-diphosphate delta-isomerase (COG1304; EC 5.3.3.2): MLAB_RS03585 (WP_011833056.1, 355 aa)
- IspA, Geranylgeranyl pyrophosphate synthase (COG0142; EC 2.5.1.10): MLAB_RS03595 (WP_011833058.1, 322 aa)
Not found in this genome: GlpA (COG0578), GpsA (COG0240), DAK1 (COG2376), ERG8 (COG3890), MVD1 (COG3407), Idi (COG1443), Dxr (COG0743), IspD (COG1211), IspE (COG1947), IspF (COG0245), IspG (COG0821), IspH (COG0761)
